Carbon fixation pathways in prokaryotes - Xanthomonas euvesicatoria pv. citrumelo F1
KEGG pathway xax00720
Organism: Xanthomonas euvesicatoria pv. citrumelo F1 (Prokaryotes > Bacteria > other Gammaproteobacteria > Xanthomonas)
Genes are placed on KEGG's reference pathway by orthology. The organism may not use every step.
Class: Metabolism > Energy metabolism

Carbon fixation is an important pathway for autotrophs living in various environments. Plants and cyanobacteria fix CO2 as organic compounds using solar energy mainly by the reductive pentose phosphate cycle (also called Calvin cycle, Calvin-Benson cycle, or Calvin-Benson-Bassham cycle). There are, at least, five additional carbon fixation pathways known to exist in autotrophic bacteria and archaea, which differ in reducing compounds, energy source, and oxygen sensitivity of enzymes. (i) The reductive citric acid cycle (Arnon-Buchanan cycle) is found in microaerophiles and anaerobes, such as green sulfur bacteria. In one complete turn of this cycle, four molecules of CO2 are fixed by the enzymes that are sensitive to oxygen, resulting in the production of one molecule of oxaloacetate, which is itself an intermediate of the cycle. (ii) The reductive acetyl-CoA pathway (Wood-Ljungdahl pathway) is found in strictly anaerobic bacteria and archaea (Proteobacteria, Planctomycetes, Spirochaetes, and Euryarchaeota), some of which are methane-forming. A bifunctional enzyme, carbon monoxide dehydrogenase/acetyl-CoA synthase, catalyzes the reactions from CO2 to CO and from CO2 to a methyl group, and then to generate acetyl-CoA. (iii) The 3-hydroxypropionate bicycle is found in some green non-sulphur bacteria of the family Chloroflexaceae. In one complete turn of this bicycle, three molecules of bicarbonate are converted into one molecule of pyruvate. In addition, this bicycle provides the secondary benefit of useful intermediates for biosynthesis: acetyl-CoA, glyoxylate, and succinyl-CoA. (iv) The hydroxypropionate-hydroxybutyrate cycle is found in aerobic Crenarchaeota, Acidianus, Metallosphaera, and Sulfolobales. Some of the intermediates and the carboxylation reactions are the same as in the 3-hydroxypropionate bicycle. One complete turn of this cycle generates two molecules of acetyl-CoA, one of which is reutilized in the the cycle and the other is removed for cell material biosynthesis. (v) The dicarboxylate-hydroxybutyrate cycle was named after its intermediates: succinate (a kind of dicarboxylate) and hydroxybutyrate. This cycle has been found only in Ignicoccus hospitals, a strictly anaerobic hyperthermophilic archaea. Recent genome study suggests that this cycle may exist in Desulfurococcales (to which Ignicoccus belongs) and Thermoproteales (a taxon close to the origin of archaea). The first half of the cycle, from acetyl-CoA to succinate-CoA, corresponds to the reductive citric acid cycle and the latter half of the cycle, from succinate-CoA to two molecules of acetyl-CoA, corresponds to the hydroxypropionate-hydroxybutyrate cycle.

Reductive citrate cycle (Arnon-Buchanan cycle) (module M00173, partly present):
1) Acetyl-CoA => Pyruvate. Reaction R01196 or R10866. No gene is listed for this step.
2) Pyruvate => Phosphoenolpyruvate. ATP + Pyruvate + H2O <=> AMP + Phosphoenolpyruvate + Orthophosphate (R00199, EC 2.7.9.2). Catalysed by pyruvate, water dikinase: ppsA (XACM_2147).
3) Phosphoenolpyruvate => Oxaloacetate. Orthophosphate + Oxaloacetate <=> H2O + Phosphoenolpyruvate + CO2 (R00345, EC 4.1.1.31). Catalysed by phosphoenolpyruvate carboxylase: ppc (XACM_0802).
4) Oxaloacetate => (S)-Malate. (S)-Malate + NAD+ <=> Oxaloacetate + NADH + H+ (R00342, EC 1.1.1.37). Catalysed by malate dehydrogenase: mdh (XACM_0988).
5) (S)-Malate <=> Fumarate. (S)-Malate <=> Fumarate + H2O (R01082, EC 4.2.1.2). Catalysed by fumarate hydratase, class I: XACM_1449; fumarate hydratase, class II: fumC (XACM_1513).
6) Fumarate <=> Succinate. Quinone + Succinate <=> Hydroquinone + Fumarate (R02164, EC 1.3.5.1). Catalysed by succinate dehydrogenase flavoprotein subunit: sdhA (XACM_2184); succinate dehydrogenase iron-sulfur subunit: sdhB (XACM_2186); succinate dehydrogenase cytochrome b subunit: XACM_2182; succinate dehydrogenase membrane anchor subunit: XACM_2183.
7) Succinate => Succinyl-CoA. ATP + Succinate + CoA <=> ADP + Orthophosphate + Succinyl-CoA (R00405, EC 6.2.1.5). Catalysed by succinyl-CoA synthetase alpha subunit: sucD (XACM_3133); succinyl-CoA synthetase beta subunit: sucC (XACM_3134).
8) Succinyl-CoA => 2-Oxoglutarate. Reaction R01197. No gene is listed for this step.
9) 2-Oxoglutarate => Isocitrate. Isocitrate + NADP+ <=> 2-Oxoglutarate + CO2 + NADPH + H+ (R00267, EC 1.1.1.42). Catalysed by isocitrate dehydrogenase: icd (XACM_3737).
10) Isocitrate => cis-Aconitate. Isocitrate <=> cis-Aconitate + H2O (R01900, EC 4.2.1.3). Catalysed by aconitate hydratase 2 / 2-methylisocitrate dehydratase: acnB (XACM_1907); aconitate hydratase A / 2-methylisocitrate dehydratase: acnA (XACM_1904).
11) cis-Aconitate => Citrate. Citrate <=> cis-Aconitate + H2O (R01325, EC 4.2.1.3). Catalysed by aconitate hydratase 2 / 2-methylisocitrate dehydratase: acnB; aconitate hydratase A / 2-methylisocitrate dehydratase: acnA.
12) Citrate => (3S)-Citryl-CoA. Reaction R01322. No gene is listed for this step.
13) (3S)-Citryl-CoA => Oxaloacetate + Acetyl-CoA. Reaction R00354. No gene is listed for this step.

Further reactions:
- Acetyl-CoA => Malonyl-CoA. ATP + Acetyl-CoA + HCO3- <=> ADP + Orthophosphate + Malonyl-CoA (R00742, EC 6.4.1.2). Catalysed by acetyl-CoA carboxylase, biotin carboxylase subunit: accC (XACM_0523); acetyl-CoA carboxylase carboxyl transferase subunit alpha: accA (XACM_1393); acetyl-CoA carboxylase carboxyl transferase subunit beta: accD (XACM_2655); acetyl-CoA carboxylase biotin carboxyl carrier protein: accB (XACM_0525).
- Acetoacetyl-CoA => Acetyl-CoA. 2 Acetyl-CoA <=> CoA + Acetoacetyl-CoA (R00238, EC 2.3.1.9). Catalysed by acetyl-CoA C-acetyltransferase: XACM_0198, thlA (XACM_1332).
- 10-Formyltetrahydrofolate => 5,10-Methenyltetrahydrofolate. 5,10-Methenyltetrahydrofolate + H2O <=> 10-Formyltetrahydrofolate + H+ (R01655, EC 3.5.4.9). Catalysed by methylenetetrahydrofolate dehydrogenase (NADP+) / methenyltetrahydrofolate cyclohydrolase: folD (XACM_2297).
- 5,10-Methenyltetrahydrofolate => 5,10-Methylenetetrahydrofolate. 5,10-Methylenetetrahydrofolate + NADP+ <=> 5,10-Methenyltetrahydrofolate + NADPH (R01220, EC 1.5.1.5). Catalysed by methylenetetrahydrofolate dehydrogenase (NADP+) / methenyltetrahydrofolate cyclohydrolase: folD.
- 5,10-Methylenetetrahydrofolate => 5-Methyltetrahydrofolate. 5-Methyltetrahydrofolate + NAD+ <=> 5,10-Methylenetetrahydrofolate + NADH + H+ (R07168, EC 1.5.1.54). Catalysed by methylenetetrahydrofolate reductase (NADH): XACM_0317, metF (XACM_0787).
- Acetate => Acetyl-CoA. ATP + Acetate + CoA <=> AMP + Diphosphate + Acetyl-CoA (R00235, EC 6.2.1.1). Catalysed by acetyl-CoA synthetase: acsA (XACM_4049).
